Vesicle trafficking > endocytic trafficking > Retromer-mediated protein recycling > BLOC-1 regulatory complex
Schrenkiella parvula, MapMan bin assignment (PLAZA 5.0)

Identifier: 22.4.2.4
Parent bin: Vesicle trafficking > endocytic trafficking > Retromer-mediated protein recycling
Child terms with annotated genes: Vesicle trafficking > endocytic trafficking > Retromer-mediated protein recycling > BLOC-1 regulatory complex > component BLOS1 (1); Vesicle trafficking > endocytic trafficking > Retromer-mediated protein recycling > BLOC-1 regulatory complex > component BLOS2 (1)

Vesicle trafficking > endocytic trafficking > Retromer-mediated protein recycling > BLOC-1 regulatory complex > component BLOS1 (1):
- Sp4g12890

Vesicle trafficking > endocytic trafficking > Retromer-mediated protein recycling > BLOC-1 regulatory complex > component BLOS2 (1):
- Sp2g19860
